Galactose metabolism - Corynebacterium humireducens
KEGG pathway chm00052
Organism: Corynebacterium humireducens (Prokaryotes > Bacteria > Actinomycetota > Corynebacterium)
Genes are placed on KEGG's reference pathway by orthology. The organism may not use every step.
Class: Metabolism > Carbohydrate metabolism

UDP-Galf biosynthesis, UDP-Glc => UDP-Galf (module M01004, complete in this genome):
Step 1: UDP-glucose <=> UDP-alpha-D-galactose (R00291, EC 5.1.3.2). Catalysed by UDP-glucose 4-epimerase: B842_01180, B842_07625.
Step 2: UDP-alpha-D-galactose <=> UDP-alpha-D-galactofuranose (R00505, EC 5.4.99.9). Catalysed by UDP-galactopyranose mutase: B842_12090.

Further reactions:
alpha-D-Galactose => alpha-D-Galactose 1-phosphate. ATP + alpha-D-Galactose <=> ADP + alpha-D-Galactose 1-phosphate (R01092, EC 2.7.1.6). Catalysed by galactokinase: B842_09145.
D-Tagatose 6-phosphate <=> D-Tagatose 1,6-bisphosphate. D-Tagatose 6-phosphate + ATP <=> D-Tagatose 1,6-bisphosphate + ADP (R03236, EC 2.7.1.11). Catalysed by ATP-dependent phosphofructokinase / diphosphate-dependent phosphofructokinase: B842_05650.
alpha-D-Glucose <=> alpha-D-Glucose 6-phosphate. ATP + alpha-D-Glucose <=> ADP + alpha-D-Glucose 6-phosphate (R01786, EC 2.7.1.2). Catalysed by glucokinase: B842_08840.
Sucrose => D-Glucose + D-Fructose. Sucrose + H2O <=> D-Fructose + D-Glucose (R00801, EC 3.2.1.26). Catalysed by beta-fructofuranosidase: B842_05015.
Raffinose => Melibiose. Raffinose + H2O <=> Melibiose + D-Fructose (R02410, EC 3.2.1.26). Catalysed by beta-fructofuranosidase: B842_05015.
Stachyose => D-Gal alpha 1->6D-Gal alpha 1->6D-Glucose. Stachyose + H2O <=> D-Gal alpha 1->6D-Gal alpha 1->6D-Glucose + D-Fructose (R03635, EC 3.2.1.26). Catalysed by beta-fructofuranosidase: B842_05015.
D-Glucose 1-phosphate <=> UDP-glucose. UTP + D-Glucose 1-phosphate <=> Diphosphate + UDP-glucose (R00289, EC 2.7.7.9). Catalysed by UTP--glucose-1-phosphate uridylyltransferase: B842_03875.
D-Glucose 1-phosphate <=> alpha-D-Glucose 6-phosphate (R00959, EC 5.4.2.2). Catalysed by phosphoglucomutase: B842_10655.

Compounds on the reference map, across all species:
UDP-glucose; D-Glucose; UDP-alpha-D-galactose; D-Fructose 6-phosphate; Sucrose; D-Fructose; D-Glucose 1-phosphate; Glycerone phosphate; Glycerol; D-Glyceraldehyde 3-phosphate; D-Galactose; myo-Inositol; D-Mannose; Lactose; alpha-D-Glucose; alpha-D-Galactose 1-phosphate; Raffinose; D-Glyceraldehyde; alpha-D-Glucose 6-phosphate; D-Sorbitol; D-Tagatose; D-Galactonate; alpha-D-Galactose; D-Tagatose 6-phosphate; D-Galactose 6-phosphate; N-Acetyl-D-galactosamine; 2-Dehydro-3-deoxy-D-galactonate; alpha-D-Galactosyl-(1->3)-1D-myo-inositol; 2-Dehydro-3-deoxy-6-phospho-D-galactonate; Stachyose; Galactitol; D-Galactosamine; D-Galactono-1,5-lactone; D-Galactono-1,4-lactone; UDP-alpha-D-galactofuranose; D-Tagatose 1,6-bisphosphate; Lactose 6'-phosphate; Melibiitol; Epimelibiose; 3-beta-D-Galactosyl-sn-glycerol; Melibiose; D-Gal alpha 1->6D-Gal alpha 1->6D-Glucose; Galactan; Galactitol 1-phosphate; N-Acetyl-D-galactosamine 6-phosphate; D-Galactosamine 6-phosphate

Modules complete in this genome:
UDP-Galf biosynthesis, UDP-Glc => UDP-Galf (M01004)

Related pathways:
Glycolysis / Gluconeogenesis; Pentose phosphate pathway; Pentose and glucuronate interconversions; Fructose and mannose metabolism; Amino sugar and nucleotide sugar metabolism
